Organism: Homo sapiens
Modification: phosphorylation
Evidence: text mining, prediction, high-throughput screens or automatic expansion of pathway diagrams; not curated as such by hand; the effect may be indirect

Proteins and sites reported downstream:
- CDKN1B: Ser10 [REACH; PMID 21840777]; Thr187 [REACH; PMID 21840777]

Upstream protein: CTSB
Protein name: Cathepsin B